Protein pupylation in Mycobacterium shigaense

Class: Protein modification. Proteins placed by automatic annotation (unreviewed entries).

Other members. Genes: pafA (MSG_02973, A0A1Z4EJH7)
